Histidine metabolism - Methanopyrus kandleri
KEGG pathway mka00340
Organism: Methanopyrus kandleri (Prokaryotes > Archaea > Methanobacteriota > Methanopyrus)
Genes are placed on KEGG's reference pathway by orthology. The organism may not use every step.
Class: Metabolism > Amino acid metabolism

Histidine biosynthesis, PRPP => histidine (module M00026, partly present):
1) 5-Phospho-alpha-D-ribose 1-diphosphate <=> 1-(5-Phospho-D-ribosyl)-ATP. 1-(5-Phospho-D-ribosyl)-ATP + Diphosphate <=> ATP + 5-Phospho-alpha-D-ribose 1-diphosphate (R01071, EC 2.4.2.17). Catalysed by ATP phosphoribosyltransferase: hisG (MK0365).
2) 1-(5-Phospho-D-ribosyl)-ATP => Phosphoribosyl-AMP. 1-(5-Phospho-D-ribosyl)-ATP + H2O <=> Phosphoribosyl-AMP + Diphosphate (R04035, EC 3.6.1.31). Catalysed by phosphoribosyl-ATP pyrophosphohydrolase: hisI_1 (MK0500).
3) Phosphoribosyl-AMP => 5-(5-Phospho-D-ribosylaminoformimino)-1-(5-phosphoribosyl)-imidazole-4-carboxamide. Phosphoribosyl-AMP + H2O <=> 5-(5-Phospho-D-ribosylaminoformimino)-1-(5-phosphoribosyl)-imidazole-4-carboxamide (R04037, EC 3.5.4.19). Catalysed by phosphoribosyl-AMP cyclohydrolase: hisI_2 (MK1537).
4) 5-(5-Phospho-D-ribosylaminoformimino)-1-(5-phosphoribosyl)-imidazole-4-carboxamide <=> N-(5'-Phospho-D-1'-ribulosylformimino)-5-amino-1-(5''-phospho-D-ribosyl)-4-imidazolecarboxamide (R04640, EC 5.3.1.16). Catalysed by phosphoribosylformimino-5-aminoimidazole carboxamide ribotide isomerase: hisA (MK0364).
5) N-(5'-Phospho-D-1'-ribulosylformimino)-5-amino-1-(5''-phospho-D-ribosyl)-4-imidazolecarboxamide => D-erythro-1-(Imidazol-4-yl)glycerol 3-phosphate. N-(5'-Phospho-D-1'-ribulosylformimino)-5-amino-1-(5''-phospho-D-ribosyl)-4-imidazolecarboxamide + L-Glutamine <=> D-erythro-1-(Imidazol-4-yl)glycerol 3-phosphate + 1-(5'-Phosphoribosyl)-5-amino-4-imidazolecarboxamide + L-Glutamate (R04558, EC 4.3.2.10). Catalysed by imidazole glycerol-phosphate synthase subunit HisF: hisF (MK0173); imidazole glycerol-phosphate synthase subunit HisH: hisH (MK1510).
6) D-erythro-1-(Imidazol-4-yl)glycerol 3-phosphate => 3-(Imidazol-4-yl)-2-oxopropyl phosphate. D-erythro-1-(Imidazol-4-yl)glycerol 3-phosphate <=> 3-(Imidazol-4-yl)-2-oxopropyl phosphate + H2O (R03457, EC 4.2.1.19). Catalysed by imidazoleglycerol-phosphate dehydratase: hisB (MK0855).
7) 3-(Imidazol-4-yl)-2-oxopropyl phosphate <=> L-Histidinol phosphate. L-Histidinol phosphate + 2-Oxoglutarate <=> 3-(Imidazol-4-yl)-2-oxopropyl phosphate + L-Glutamate (R03243, EC 2.6.1.9). Catalysed by histidinol-phosphate aminotransferase: hisC (MK1426).
8) L-Histidinol phosphate => L-Histidinol. Reaction R03013. No gene is listed for this step.
9) L-Histidinol => L-Histidinal. L-Histidinol + NAD+ <=> L-Histidinal + NADH + H+ (R03012, EC 1.1.1.23). Catalysed by histidinol dehydrogenase: hisD (MK0711).
10) L-Histidinal => L-Histidine. L-Histidinal + H2O + NAD+ <=> L-Histidine + NADH + H+ (R01163, EC 1.1.1.23). Catalysed by histidinol dehydrogenase: hisD.
